Organism: Methylomonas denitrificans. Proteins placed by automatic annotation (unreviewed entries).

Sub-pathway: precorrin-2 from uroporphyrinogen III
Step 1 of 1: uroporphyrinogen-III C-methyltransferase (EC 2.1.1.107); sirohydrochlorin ferrochelatase (EC 4.99.1.4); precorrin-2 dehydrogenase (EC 1.3.1.76). Genes: cysG (JT25_017245, A0A126T7Z1)
  uroporphyrinogen III + 2 S-adenosyl-L-methionine = precorrin-2 + 2 S-adenosyl-L-homocysteine + H(+) [RHEA:32459]
  siroheme + 2 H(+) = sirohydrochlorin + Fe(2+) [RHEA:24360]
  precorrin-2 + NAD(+) = sirohydrochlorin + NADH + 2 H(+) [RHEA:15613]

Pathway: siroheme biosynthesis (porphyrin-containing compound metabolism) in Methylomonas denitrificans.
